Organism: Comamonas kerstersii. Proteins placed by automatic annotation (unreviewed entries).

Member: glycerol-3-phosphate dehydrogenase [NAD(P)(+)] (EC 1.1.1.94); glycerol-3-phosphate dehydrogenase (NAD(+)) (EC 1.1.1.8). Genes: gpsA (AS359_00760, A0A0W7YVK8)
  sn-glycerol 3-phosphate + NAD(+) = dihydroxyacetone phosphate + NADH + H(+) [RHEA:11092]
  sn-glycerol 3-phosphate + NADP(+) = dihydroxyacetone phosphate + NADPH + H(+) [RHEA:11096]

Pathway: glycerophospholipid metabolism (membrane lipid metabolism) in Comamonas kerstersii.
